Organism: Enteractinococcus helveticum. Proteins placed by automatic annotation (unreviewed entries).

Sub-pathway: L-leucine from 3-methyl-2-oxobutanoate
Step 1 of 4: 2-isopropylmalate synthase (EC 2.3.3.13). Genes: leuA (A6F49_10770, A0A1B7LZJ9)
  3-methyl-2-oxobutanoate + acetyl-CoA + H2O = (2S)-2-isopropylmalate + CoA + H(+) [RHEA:21524]
Step 2 of 4: 3-isopropylmalate dehydratase (EC 4.2.1.33). Genes: leuC (A6F49_02215, A0A1B7LUS2), leuD (A6F49_02210, A0A1B7LUT5)
  (2R,3S)-3-isopropylmalate = (2S)-2-isopropylmalate [RHEA:32287]
Step 4 of 4: branched-chain-amino-acid transaminase (EC 2.6.1.42). Genes: A6F49_05885 (A0A1B7M1J6)
  L-valine + 2-oxoglutarate = 3-methyl-2-oxobutanoate + L-glutamate [RHEA:24813]
  L-isoleucine + 2-oxoglutarate = (S)-3-methyl-2-oxopentanoate + L-glutamate [RHEA:24801]
  L-leucine + 2-oxoglutarate = 4-methyl-2-oxopentanoate + L-glutamate [RHEA:18321]

Pathway: L-leucine biosynthesis (amino-acid biosynthesis) in Enteractinococcus helveticum.
